A KEGG organism pathway
Organism: Triticum urartu (red wild einkorn wheat) (Eukaryotes > Plants > Monocots > Grass family)
The steps and any description are KEGG's general ones. This genome's genes are matched to them by orthology.

Reactions
  Lactosylceramide => Globotriaosylceramide. UDP-D-galactose + Lactosylceramide <=> UDP + Globotriaosylceramide (R05960, EC 2.4.1.228). Catalysed by lactosylceramide 4-alpha-galactosyltransferase: 125539067.
  Globotriaosylceramide => Lactosylceramide. H2O + Globotriaosylceramide <=> D-Galactose + Lactosylceramide (R05961, EC 3.2.1.22). Catalysed by alpha-galactosidase: LOC125506939 (125506939), LOC125509016 (125509016), LOC125509031 (125509031), 125509036, LOC125514041 (125514041), LOC125529305 (125529305), LOC125529677 (125529677).
  Globoside => Globotriaosylceramide. H2O + Globoside <=> N-Acetyl-D-galactosamine + Globotriaosylceramide (R05963, EC 3.2.1.52). Catalysed by hexosaminidase: 125518547, 125530177, 125541337, HEXO1 (125544551), 125544570, 125552487.
  Globoside => IV4-alpha-Gal-Gb4Cer. UDP-D-galactose + Globoside <=> UDP + IV4-alpha-Gal-Gb4Cer (R11376, EC 2.4.1.228). Catalysed by lactosylceramide 4-alpha-galactosyltransferase: 125539067.
  NORint => NOR2 antigen. UDP-D-galactose + NORint <=> UDP + NOR2 antigen (R11377, EC 2.4.1.228). Catalysed by lactosylceramide 4-alpha-galactosyltransferase: 125539067.

Name of this pathway: Glycosphingolipid biosynthesis - globo and isoglobo series - Triticum urartu (red wild einkorn wheat)
KEGG pathway tua00603
Class: Metabolism > Glycan biosynthesis and metabolism
